UDP-alpha-D-xylose biosynthesis in Bacteroides salyersiae CL02T12C01

Class: Nucleotide-sugar biosynthesis. Proteins placed by automatic annotation (unreviewed entries).

Other members. Genes: HMPREF1071_03171 (I8YBF6)
